Pentose phosphate pathway in Massilia aurea

Class: Carbohydrate degradation. Proteins placed by automatic annotation (unreviewed entries).

Sub-pathway: D-ribose 5-phosphate from D-ribulose 5-phosphate (non-oxidative stage)
Step 1 of 1: ribose-5-phosphate isomerase (EC 5.3.1.6). Genes: rpiA (NM04_21665, A0A422QFL3), rpiA (HD842_003136, A0A7W9X1Y2)
  aldehydo-D-ribose 5-phosphate = D-ribulose 5-phosphate [RHEA:14657]

Sub-pathway: D-glyceraldehyde 3-phosphate and beta-D-fructose 6-phosphate from D-ribose 5-phosphate and D-xylulose 5-phosphate (non-oxidative stage)
Step 2 of 3: transaldolase (EC 2.2.1.2). Genes: tal (NM04_01225, A0A422QRT7), tal (HD842_003168, A0A7X0CF96)
  D-sedoheptulose 7-phosphate + D-glyceraldehyde 3-phosphate = D-erythrose 4-phosphate + beta-D-fructose 6-phosphate [RHEA:17053]

Sub-pathway: D-ribulose 5-phosphate from D-glucose 6-phosphate (oxidative stage)
Step 1 of 3: glucose-6-phosphate dehydrogenase (NADP(+)) (EC 1.1.1.49); glucose-6-phosphate dehydrogenase [NAD(P)(+)] (EC 1.1.1.363). Genes: zwf (HD842_001496, A0A7W9WZ06), zwf (HD842_003164, A0A7W9X246)
  D-glucose 6-phosphate + NADP(+) = 6-phospho-D-glucono-1,5-lactone + NADPH + H(+) [RHEA:15841]

Not placed at a step:
Other members. Genes: NM04_03900 (A0A422QPW1), NM04_01250 (A0A422QRI9)
